Organism: Saccharomyces cerevisiae

Inferred computationally, by protein orthology, from the curated human pathway; names of forms and residue numbers follow that pathway's proteins.

Steps:

(1) UTP + D-glucose 1-phosphate => pyrophosphate + UDP-glucose
Inputs: H+ + UTP + G1P
Outputs: PPi + UDP-Glc
Takes place in: cytosol
Catalyst: 8xUGP2, UTP:glucose-1-phosphate uridylyltransferase activity (EC 2.7.7.9)
Where:
  G1P = alpha-D-glucose 1-phosphate(2-)
  UDP-Glc = UDP-alpha-D-glucose(2-)
  8xUGP2 = complex of 8 UGP2 (UGP1)
PMID: 8631325, 5427280, 5348606
Follows, from another pathway: PGM1:Mg2+ isomerises G6P to G1P; glycogen-glycogenin-2 + n orthophosphate => limit dextrin-glycogenin-2 + n D-glucose 1-phosphate [PYGL]
Leads on, in another pathway, to: Autoglucosylation of GYG2 complexed with GYS2-b; Autoglucosylation of GYG1 complexed with GYS1-b; Autoglucosylation of GYG2 complexed with GYS2-a; Autoglucosylation of GYG1 complexed with GYS1-a; PPA1 hydrolyzes pyrophosphate to orthophosphate

Participating genes (1): UGP1

These steps make up the pathway: Formation of the active cofactor, UDP-glucuronate
Reactome R-SCE-173599; GO: nucleotide-sugar biosynthetic process (GO:0009226)

Parent pathway: Glucuronidation

PMID: 17482904